Pathway: Nitrogen metabolism - Salinimonas iocasae
KEGG pathway salk00910
Organism: Salinimonas iocasae (Prokaryotes > Bacteria > other Gammaproteobacteria > Salinimonas)
Genes are placed on KEGG's reference pathway by orthology. The organism may not use every step.
Class: Metabolism > Energy metabolism

The biological process of the nitrogen cycle is a complex interplay among different microorganisms catalyzing different reactions, where nitrogen is found in various oxidation states ranging from +5 in nitrate to -3 in ammonia. The core nitrogen cycle involves four reduction pathways and two oxidation pathways. Nitrogen fixation is the process of reducing atmospheric molecular nitrogen to ammonia, a biologically useful reduced form incorporated into amino acids and other vital compounds. The ability of fixing atmospheric nitrogen by the nitrogenase enzyme complex is present in restricted prokaryotes (diazotrophs). The other reduction pathways are assimilatory nitrate reduction and dissimilatory nitrate reduction both for conversion to ammonia, and denitrification. Denitrification is a respiration in which nitrate or nitrite is reduced as a terminal electron acceptor under low oxygen or anoxic conditions, producing gaseous nitrogen compounds (N2, NO and N2O) to the atmosphere. The two oxidation pathways are nitrification and anaerobic ammonium oxidation (anammox). Nitrification is the oxidation of ammonia (NH3) with oxygen into nitrite followed by the oxidation of nitrite into nitrate. The first step is performed by ammonia-oxidizing microorganisms (e.g., Nitrosomonas and Nitrosococcus) and the second step by nitrite-oxidizing microorganisms (e.g., Nitrobacter). Anammox is a biochemical process of oxidizing ammonium (NH4+) into dinitrogen gas (N2) using nitrite as an electron acceptor. It occurs in the anammoxosome, a membrane bound compartment inside the cytoplasm, of anammox bacteria (e.g., Planctomycetes).

Reactions:
Ammonia => L-Glutamine. ATP + L-Glutamate + Ammonia <=> ADP + Orthophosphate + L-Glutamine (R00253, EC 6.3.1.2). Catalysed by glutamine synthetase: FBQ74_03930.
L-Glutamate <=> Ammonia. L-Glutamate + NAD+ + H2O <=> 2-Oxoglutarate + Ammonia + NADH + H+ (R00243, EC 1.4.1.2). Catalysed by glutamate dehydrogenase: FBQ74_08250.
L-Glutamate <=> Ammonia. L-Glutamate + NADP+ + H2O <=> 2-Oxoglutarate + Ammonia + NADPH + H+ (R00248, EC 1.4.1.13, 1.4.1.4). Catalysed by glutamate dehydrogenase (NADP+): FBQ74_09000; glutamate synthase (NADPH) large chain: gltB (FBQ74_04070); glutamate synthase (NADPH) small chain: FBQ74_04065.
L-Glutamine => L-Glutamate. 2 L-Glutamate + NADP+ <=> L-Glutamine + 2-Oxoglutarate + NADPH + H+ (R00114, EC 1.4.1.13). Catalysed by glutamate synthase (NADPH) large chain: gltB; glutamate synthase (NADPH) small chain: FBQ74_04065.
CO2 => HCO3-. HCO3- + H+ <=> CO2 + H2O (R10092, EC 4.2.1.1). Catalysed by carbonic anhydrase: FBQ74_12420, FBQ74_12430, FBQ74_12435.
